L-alanine degradation via dehydrogenase pathway in Saccharothrix syringae

Class: Amino-acid degradation. Proteins placed by automatic annotation (unreviewed entries).

Sub-pathway: NH(3) and pyruvate from L-alanine
Step 1 of 1: alanine dehydrogenase (EC 1.4.1.1). Genes: ald (EKG83_41905, A0A5Q0HB07)
  L-alanine + NAD(+) + H2O = pyruvate + NH4(+) + NADH + H(+) [RHEA:18405]
